Organism: Paranoxybacillus vitaminiphilus. Proteins placed by automatic annotation (unreviewed entries).

Sub-pathway: 1,4-dihydroxy-2-naphthoate from chorismate
Step 1 of 7: isochorismate synthase (EC 5.4.4.2). Genes: menF (B0I26_10324, A0A327YKY8)
  chorismate = isochorismate [RHEA:18985]
Step 2 of 7: 2-succinyl-5-enolpyruvyl-6-hydroxy-3-cyclohexene-1-carboxylic-acid synthase (EC 2.2.1.9). Genes: menD (B0I26_10325, A0A327YJ85)
  isochorismate + 2-oxoglutarate + H(+) = 5-enolpyruvoyl-6-hydroxy-2-succinyl-cyclohex-3-ene-1-carboxylate + CO2 [RHEA:25593]
Step 3 of 7: 2-succinyl-6-hydroxy-2,4-cyclohexadiene-1-carboxylate synthase (EC 4.2.99.20). Genes: menH (B0I26_10326, A0A327YJA1)
  5-enolpyruvoyl-6-hydroxy-2-succinyl-cyclohex-3-ene-1-carboxylate = (1R,6R)-6-hydroxy-2-succinyl-cyclohexa-2,4-diene-1-carboxylate + pyruvate [RHEA:25597]
Step 4 of 7: o-succinylbenzoate synthase (EC 4.2.1.113). Genes: menC (B0I26_10124, A0A327YQ16)
  (1R,6R)-6-hydroxy-2-succinyl-cyclohexa-2,4-diene-1-carboxylate = 2-succinylbenzoate + H2O [RHEA:10196]
Step 5 of 7: o-succinylbenzoate--CoA ligase (EC 6.2.1.26). Genes: menE (B0I26_10328, A0A327YLK1)
  2-succinylbenzoate + ATP + CoA = 2-succinylbenzoyl-CoA + AMP + diphosphate [RHEA:17009]
Step 6 of 7: 1,4-dihydroxy-2-naphthoyl-CoA synthase (EC 4.1.3.36). Genes: menB (B0I26_10327, A0A327YN06)
  2-succinylbenzoyl-CoA + H(+) = 1,4-dihydroxy-2-naphthoyl-CoA + H2O [RHEA:26562]

Pathway: 1,4-dihydroxy-2-naphthoate biosynthesis (quinol/quinone metabolism) in Paranoxybacillus vitaminiphilus.
